# Sulfur metabolism - Streptomyces pratensis
KEGG pathway sfa00920
Organism: Streptomyces pratensis (Prokaryotes > Bacteria > Actinomycetota > Streptomyces)
Projected from a reference pathway through KEGG orthologs, so not all of it need apply to this organism.
Class: Metabolism > Energy metabolism

[Assimilatory sulfate reduction, sulfate => H2S (module M00176, complete in this genome)]
Step 1: Sulfate <=> Adenylyl sulfate. ATP + Sulfate <=> Diphosphate + Adenylyl sulfate (R00529, EC 2.7.7.4). Catalysed by sulfate adenylyltransferase subunit 1: Sfla_1145; sulfate adenylyltransferase subunit 2: Sfla_1144.
Step 2: Adenylyl sulfate => 3'-Phosphoadenylyl sulfate. ATP + Adenylyl sulfate <=> ADP + 3'-Phosphoadenylyl sulfate (R00509, EC 2.7.1.25). Catalysed by adenylylsulfate kinase: Sfla_1143.
Step 3: 3'-Phosphoadenylyl sulfate => Sulfite. Thioredoxin + 3'-Phosphoadenylyl sulfate <=> Thioredoxin disulfide + Sulfite + Adenosine 3',5'-bisphosphate (R02021, EC 1.8.4.8). Catalysed by phosphoadenosine phosphosulfate reductase: Sfla_1142.
Step 4: Sulfite <=> Hydrogen sulfide. Hydrogen sulfide + 3 NADP+ + 3 H2O <=> Sulfite + 3 NADPH + 3 H+ (R00858, EC 1.8.1.2). Catalysed by sulfite reductase (NADPH) flavoprotein alpha-component: Sfla_5526. Alternatively: Hydrogen sulfide + 6 Oxidized ferredoxin + 3 H2O <=> Sulfite + 6 Reduced ferredoxin + 6 H+ (R00859, EC 1.8.7.1). Catalysed by sulfite reductase (ferredoxin): Sfla_1140.

[Cysteine biosynthesis, serine => cysteine (module M00021, complete in this genome)]
Step 1: L-Serine => O-Acetyl-L-serine. L-Serine + Acetyl-CoA <=> O-Acetyl-L-serine + CoA (R00586, EC 2.3.1.30). Catalysed by serine O-acetyltransferase: Sfla_6199.
Step 2: O-Acetyl-L-serine + Hydrogen sulfide => L-Cysteine. O-Acetyl-L-serine + Hydrogen sulfide <=> L-Cysteine + Acetate (R00897, EC 2.5.1.47). Catalysed by cysteine synthase: Sfla_6198, Sfla_5776.

[Further reactions]
* Thiosulfate => Tetrathionate. 2 Thiosulfate + Decylubiquinone <=> Tetrathionate + Decylubiquinol (R07177, EC 1.8.5.2). Catalysed by thiosulfate dehydrogenase (quinone) large subunit: Sfla_2440.
* O-Succinyl-L-homoserine + Hydrogen sulfide => Succinate + L-Homocysteine. O-Succinyl-L-homoserine + Hydrogen sulfide <=> L-Homocysteine + Succinate (R01288, EC 2.5.1.48). Catalysed by cystathionine gamma-synthase: Sfla_2311.
* Thiosulfate => Sulfite. Thiosulfate + Cyanide ion <=> Sulfite + Thiocyanate (R01931, EC 2.8.1.1). Catalysed by thiosulfate/3-mercaptopyruvate sulfurtransferase: Sfla_2882, Sfla_3439, Sfla_1514.
* L-Homoserine => O-Succinyl-L-homoserine. Succinyl-CoA + L-Homoserine <=> CoA + O-Succinyl-L-homoserine (R01777, EC 2.3.1.46). Catalysed by homoserine O-acetyltransferase/O-succinyltransferase: Sfla_5940.
* Taurine => Sulfite. Taurine + 2-Oxoglutarate + Oxygen <=> Sulfite + Aminoacetaldehyde + Succinate + CO2 (R05320, EC 1.14.11.17). Catalysed by taurine dioxygenase: Sfla_5393.
* Alkanesulfonate => Sulfite. Alkanesulfonate + Reduced FMN + Oxygen <=> Aldehyde + FMN + Sulfite + H2O (R07210, EC 1.14.14.5). Catalysed by FMN reductase: Sfla_3273; alkanesulfonate monooxygenase: Sfla_4399, Sfla_0481.
* Methanesulfonic acid => Sulfite. Methanesulfonic acid + Reduced FMN + Oxygen <=> FMN + Sulfite + H2O + Formaldehyde (R10206, EC 1.14.14.34, 1.14.14.5). Catalysed by FMN reductase: Sfla_3273; alkanesulfonate monooxygenase: Sfla_4399, Sfla_0481.

[Other genes on the map]
* Sfla_5395: putative ABC transporter substrate-binding protein [K15551]
* Sfla_5396: binding-protein-dependent transport systems inner membrane component [K15552]
* Sfla_5394: ABC transporter related protein [K10831; EC 7.6.2.7]
* Sfla_1147: aliphatic sulfonates family ABC transporter, periplasmic ligand-binding protein [K15553]
* Sfla_1149: binding-protein-dependent transport systems inner membrane component [K15554]
* Sfla_1148: ABC transporter related protein [K15555; EC 7.6.2.14]

[Modules complete in this genome]
* Cysteine biosynthesis, serine => cysteine (M00021)
* Assimilatory sulfate reduction, sulfate => H2S (M00176)
